Pathway: Peptidoglycan biosynthesis - Spiroplasma floricola
KEGG pathway sfz00550
Organism: Spiroplasma floricola (Prokaryotes > Bacteria > Mycoplasmatota > Spiroplasma)
The steps and any description are KEGG's general ones. This genome's genes are matched to them by orthology.
Class: Metabolism > Glycan biosynthesis and metabolism

Peptidoglycan is a macromolecule made of long aminosugar strands cross-linked by short peptides. It forms the cell wall in bacteria surrounding the cytoplasmic membrane. The glycan strands are typically comprised of repeating N-acetylglucosamine (GlcNAc) and N-acetylmuramic acid (MurNAc) disaccharides. Each MurNAc is linked to a peptide of three to five amino acid residues. Disaccharide subunits are first assembled on the cytoplasmic side of the bacterial membrane on a polyisoprenoid anchor (lipid I and II). Polymerization of disaccharide subunits by transglycosylases and cross-linking of glycan strands by transpeptidases occur on the other side of the membrane. Bacterial cell wall biosynthesis inhibitors form a major class of antibiotics.

Reactions:
- di-trans,poly-cis-Undecaprenol => di-trans,poly-cis-Undecaprenyl phosphate. ATP + di-trans,poly-cis-Undecaprenol <=> ADP + di-trans,poly-cis-Undecaprenyl phosphate (R05626, EC 2.7.1.66). Catalysed by undecaprenol kinase: dgkA (SFLOR_v1c07870).
- trans,trans-Farnesyl diphosphate => di-trans,poly-cis-Undecaprenyl diphosphate. trans,trans-Farnesyl diphosphate + 8 Isopentenyl diphosphate <=> di-trans,poly-cis-Undecaprenyl diphosphate + 8 Diphosphate (R06447, EC 2.5.1.31). Catalysed by undecaprenyl diphosphate synthase: uppS (SFLOR_v1c07970).
